beta-Alanine metabolism - Mangrovibacillus cuniculi
KEGG pathway mcui00410
Organism: Mangrovibacillus cuniculi (Prokaryotes > Bacteria > Bacilli > Mangrovibacillus)
Derived from the reference map by orthology, which does not show that the pathway is active here.
Class: Metabolism > Metabolism of other amino acids

[Reactions]
- Propanoyl-CoA <=> Propenoyl-CoA. Electron-transferring flavoprotein + Propanoyl-CoA <=> Reduced electron-transferring flavoprotein + Propenoyl-CoA (R04432, EC 1.3.8.1). Catalysed by butyryl-CoA dehydrogenase: G8O30_12645.
- beta-Alanine => Pantothenate. ATP + (R)-Pantoate + beta-Alanine <=> AMP + Diphosphate + Pantothenate (R02473, EC 6.3.2.1). Catalysed by pantoate--beta-alanine ligase: G8O30_06720.
- L-Aspartate => beta-Alanine. L-Aspartate <=> beta-Alanine + CO2 (R00489, EC 4.1.1.11). Catalysed by aspartate 1-decarboxylase: panD (G8O30_06715).
